N(7)-methylguanine-tRNA biosynthesis in Bifidobacterium samirii

Class: tRNA modification. Proteins placed by automatic annotation (unreviewed entries).

Member: tRNA (guanine(46)-N(7))-methyltransferase (EC 2.1.1.33). Genes: trmB (D2E24_0132, A0A430FX26)
  guanosine(46) in tRNA + S-adenosyl-L-methionine = N(7)-methylguanosine(46) in tRNA + S-adenosyl-L-homocysteine [RHEA:42708]
